AGORA2 Enterococcus gallinarum ERR2221342: Pentose phosphate pathway
Organism: Enterococcus gallinarum ERR2221342
28 reactions and 26 genes.

reaction | equation | compartment | EC | gene rule | PMID
DRBK: Deoxyribokinase | ATP + 2-deoxy-D-ribose -> 2-deoxy-D-ribose 5-phosphate(2-) + ADP + H+ | cytosol | 2.7.1.15 | ERR2221342.contigs.RAST.CDS.3013 | -
DRPAr: 2-Deoxy-D-ribose-5-phosphate acetaldehyde-lyase | 2-deoxy-D-ribose 5-phosphate(2-) <-> Acetaldehyde + Glyceraldehyde 3-phosphate | cytosol | 4.1.2.4 | ERR2221342.contigs.RAST.CDS.798 or ERR2221342.contigs.RAST.CDS.2085 or ERR2221342.contigs.RAST.CDS.2159 | -
TKT1: Transketolase | alpha-D-Ribose 5-phosphate + D-xylulose 5-phosphate(2-) <-> Glyceraldehyde 3-phosphate + Sedoheptulose 7-phosphate | cytosol | 2.2.1.1 | ERR2221342.contigs.RAST.CDS.1788 | -
TKT2: Transketolase | D-Erythrose 4-phosphate + D-xylulose 5-phosphate(2-) <-> D-Fructose 6-phosphate + Glyceraldehyde 3-phosphate | cytosol | 2.2.1.1 | ERR2221342.contigs.RAST.CDS.1788 | -
PFK_3: ATPSedoheptulose 7-phosphate 1-phosphotransferase | ATP + Sedoheptulose 7-phosphate -> ADP + H+ + Sedoheptulose 1,7-bisphosphate | cytosol | 2.7.1.11 | ERR2221342.contigs.RAST.CDS.505 | -
FBA3: Sedoheptulose 1,7-bisphosphate D-glyceraldehyde-3-phosphate-lyase | Sedoheptulose 1,7-bisphosphate <-> Dihydroxyacetone phosphate + D-Erythrose 4-phosphate | cytosol | 4.1.2.13 | ERR2221342.contigs.RAST.CDS.3118 or ERR2221342.contigs.RAST.CDS.982 or ERR2221342.contigs.RAST.CDS.2105 or ERR2221342.contigs.RAST.CDS.681 or ERR2221342.contigs.RAST.CDS.2025 | -
r0570: 2-Deoxy-D-Ribose 1-Phosphate 1, 5-Phosphomutase Ec:5.4.2.7 | 2-Deoxy-D-ribose 1-phosphate <-> 2-deoxy-D-ribose 5-phosphate(2-) | cytosol | 5.4.2.7 | ERR2221342.contigs.RAST.CDS.2165 | -
G6PBDH: beta-D-Glucose-6-phosphateNADP+ 1-oxoreductase | beta-D-glucose 6-phosphate + NADP+ <-> 6-phospho-D-glucono-1,5-lactone + H+ + NADPH | cytosol | 1.1.1.49 | ERR2221342.contigs.RAST.CDS.17 | -
PGL: 6-Phosphogluconolactonase | 6-phospho-D-glucono-1,5-lactone + H2O -> 6-Phospho-D-gluconate + H+ | cytosol | 3.1.1.31 | ERR2221342.contigs.RAST.CDS.903 | -
EDD: 6-phosphogluconate dehydratase | 6-Phospho-D-gluconate -> 2-Dehydro-3-deoxy-D-gluconate 6-phosphate + H2O | cytosol | 4.2.1.12 | - | -
EDA: 2-dehydro-3-deoxy-phosphogluconate aldolase | 2-Dehydro-3-deoxy-D-gluconate 6-phosphate -> Glyceraldehyde 3-phosphate + Pyruvate | cytosol | 4.1.2.14 | - | -
GND: Phosphogluconate Dehydrogenase | 6-Phospho-D-gluconate + NADP+ -> CO2 + NADPH + D-ribulose 5-phosphate(2-) | cytosol | 1.1.1.351, 1.1.1.44 | ERR2221342.contigs.RAST.CDS.3036 or ERR2221342.contigs.RAST.CDS.509 | -
RPE: Ribulose 5-Phosphate 3-Epimerase | D-ribulose 5-phosphate(2-) <-> D-xylulose 5-phosphate(2-) | cytosol | 5.1.3.1 | ERR2221342.contigs.RAST.CDS.1876 | -
XU5PG3PL: D-Xylulose 5-phosphate D-glyceraldehyde-3-phosphate-lyase | phosphate + D-xylulose 5-phosphate(2-) -> Acetyl phosphate + Glyceraldehyde 3-phosphate + H2O | cytosol | 4.1.2.22 | ERR2221342.contigs.RAST.CDS.2337 | -
RPI: Ribose-5-Phosphate Isomerase | alpha-D-Ribose 5-phosphate <-> D-ribulose 5-phosphate(2-) | cytosol | 5.3.1.6 | ERR2221342.contigs.RAST.CDS.2172 | -
GND2: phosphogluconate dehydrogenase, NAD-dependent | 6-Phospho-D-gluconate + NAD+ -> CO2 + NADH + D-ribulose 5-phosphate(2-) | cytosol | - | ERR2221342.contigs.RAST.CDS.3036 or ERR2221342.contigs.RAST.CDS.509 | -
G6PDH2: glucose 6-phosphate dehydrogenase | D-Glucose 6-phosphate + NADP+ -> 6-phospho-D-glucono-1,5-lactone + H+ + NADPH | cytosol | - | ERR2221342.contigs.RAST.CDS.17 | -
GLCDe: Glucose dehydrogenase (ubiquinone-8 as acceptor) | D-glucose [extracellular space] + H2O [extracellular space] + Ubiquinone-8 [cytosol] -> D-gluconate [extracellular space] + H+ [extracellular space] + Ubiquinol-8 [cytosol] | several | - | - | -
GNK: gluconokinase | ATP + D-gluconate -> 6-Phospho-D-gluconate + ADP + H+ | cytosol | 2.7.1.12 | ERR2221342.contigs.RAST.CDS.2489 | -
GNOX: beta-D-Glucose:NAD+ 1-oxoreductase | beta D-glucose + NAD+ <-> Gluconolactone + H+ + NADH | cytosol | 1.1.1.47 | ERR2221342.contigs.RAST.CDS.123 | -
GNOXy: beta-D-Glucose:NADP+ 1-oxoreductase | beta D-glucose + NADP+ <-> Gluconolactone + H+ + NADPH | cytosol | 1.1.1.47 | ERR2221342.contigs.RAST.CDS.123 | -
PPM: Phosphopentomutase | alpha-D-Ribose 1-phosphate <-> alpha-D-Ribose 5-phosphate | cytosol | 5.4.2.-, 5.4.2.2, 5.4.2.7 | ERR2221342.contigs.RAST.CDS.2165 | -
PRPPS: Phosphoribosylpyrophosphate Synthetase | ATP + alpha-D-Ribose 5-phosphate <-> AMP + H+ + 5-Phospho-alpha-D-ribose 1-diphosphate | cytosol | 2.7.6.1 | ERR2221342.contigs.RAST.CDS.1899 or ERR2221342.contigs.RAST.CDS.823 | -
RBK: Ribokinase | ATP + D-ribose -> ADP + H+ + alpha-D-Ribose 5-phosphate | cytosol | 2.7.1.15 | ERR2221342.contigs.RAST.CDS.3013 | -
RBK_D: D-Ribulokinase | ATP + D-ribulose -> ADP + H+ + D-ribulose 5-phosphate(2-) | cytosol | 2.7.1.47 | ERR2221342.contigs.RAST.CDS.2334 | -
RBK_L1: L-ribulokinase (L-ribulose) | ATP + L-Ribulose -> ADP + H+ + L-Ribulose 5-phosphate | cytosol | 2.7.1.16 | ERR2221342.contigs.RAST.CDS.2334 | -
XYLTD_Dr: Xylitol Dehydrogenase (D-Xyulose-Forming) | NAD+ + xylitol <-> H+ + NADH + D-xylulose | cytosol | 1.1.1.9 | ERR2221342.contigs.RAST.CDS.2664 | -
XYLK: Xylulokinase | ATP + D-xylulose -> ADP + H+ + D-xylulose 5-phosphate(2-) | cytosol | 2.7.1.17 | ERR2221342.contigs.RAST.CDS.3020 | -

Genes: ERR2221342.contigs.RAST.CDS.3013, ERR2221342.contigs.RAST.CDS.798, ERR2221342.contigs.RAST.CDS.2085, ERR2221342.contigs.RAST.CDS.2159, ERR2221342.contigs.RAST.CDS.3118, ERR2221342.contigs.RAST.CDS.982, ERR2221342.contigs.RAST.CDS.2105, ERR2221342.contigs.RAST.CDS.681, ERR2221342.contigs.RAST.CDS.2025, ERR2221342.contigs.RAST.CDS.17, ERR2221342.contigs.RAST.CDS.3036, ERR2221342.contigs.RAST.CDS.509, ERR2221342.contigs.RAST.CDS.2489, ERR2221342.contigs.RAST.CDS.123, ERR2221342.contigs.RAST.CDS.505, ERR2221342.contigs.RAST.CDS.903, ERR2221342.contigs.RAST.CDS.2165, ERR2221342.contigs.RAST.CDS.1899, ERR2221342.contigs.RAST.CDS.823, ERR2221342.contigs.RAST.CDS.2334, ERR2221342.contigs.RAST.CDS.1876, ERR2221342.contigs.RAST.CDS.2172, ERR2221342.contigs.RAST.CDS.1788, ERR2221342.contigs.RAST.CDS.2337, ERR2221342.contigs.RAST.CDS.3020, ERR2221342.contigs.RAST.CDS.2664